Organism: Lactococcus lactis 1064-C11
Source: Lactococcus_lactis_1064_C11_PGDB PathoLogic 1.0 (computationally predicted pathway/genome database)

Reactions in order:
1. phosphoenolpyruvate + D-erythrose 4-phosphate + H2O => 3-deoxy-D-arabino-heptulosonate 7-phosphate + phosphate (EC 2.5.1.54)
   enzyme: Phospho-2-dehydro-3-deoxyheptonate aldolase, Tyr-sensitive, encoded by aroF_2 (PPHIGDPK_01344), aroF_1 (PPHIGDPK_01237)
2. 3-deoxy-D-arabino-heptulosonate 7-phosphate => 3-dehydroquinate + phosphate (EC 4.2.3.4)
   enzyme: 3-dehydroquinate synthase, encoded by aroB (PPHIGDPK_00030)
3. 3-dehydroquinate => H2O + 3-dehydroshikimate (EC 4.2.1.10)
   enzyme: 3-dehydroquinate dehydratase, encoded by aroD (PPHIGDPK_00454)
4. H+ + 3-dehydroshikimate + NADPH => shikimate + NADP+ (EC 1.1.1.25)
   enzyme: Shikimate dehydrogenase (NADP(+)), encoded by aroE (PPHIGDPK_00031)
5. shikimate + ATP => H+ + shikimate 3-phosphate + ADP (EC 2.7.1.71)
   enzyme: Shikimate kinase, encoded by aroK_1 (PPHIGDPK_00016), aroK_2 (PPHIGDPK_02108)
6. shikimate 3-phosphate + phosphoenolpyruvate => 5-enolpyruvoyl-shikimate 3-phosphate + phosphate (EC 2.5.1.19)
   enzyme: 3-phosphoshikimate 1-carboxyvinyltransferase, encoded by aroA (PPHIGDPK_00017)
7. 5-enolpyruvoyl-shikimate 3-phosphate => phosphate + chorismate (EC 4.2.3.5)
   enzyme: Chorismate synthase, encoded by aroC (PPHIGDPK_00026)
8. chorismate => prephenate (EC 5.4.99.5)
   no enzyme is linked to this step in the database
9. H+ + prephenate => 3-phenyl-2-oxopropanoate + H2O + CO2 (EC 4.2.1.51)
   enzyme: Prephenate dehydratase, encoded by pheA (PPHIGDPK_00015)
10. 3-phenyl-2-oxopropanoate + L-glutamate <=> L-phenylalanine + 2-oxoglutarate (EC 2.6.1.1, 2.6.1.57, 2.6.1.27)
   enzyme: Aspartate aminotransferase, encoded by PPHIGDPK_00124

Genes (11): aroF_2, aroF_1, aroB, aroD, aroE, aroK_1, aroK_2, aroA, aroC, pheA, PPHIGDPK_00124

Pathway name: superpathway of L-phenylalanine biosynthesis

Identifier: PWY-6628
Pathway class: L-phenylalanine Biosynthesis
Sub-pathways: L-phenylalanine biosynthesis I; chorismate biosynthesis I
Evidence: computational
